23S rRNA modification in Proteiniborus MB09-C3

Genome GCF_030263895.1 (Clostridia); 7 of 12 orthologous groups present.

- RlmH, 23S rRNA pseudoU1915 N3-methylase RlmH (COG1576; EC 2.1.1.177): QO263_RS01860 (WP_285625804.1, 159 aa)
- RlmL, 23S rRNA G2445 N2-methylase RlmL (COG0116; EC 2.1.1.173): QO263_RS04735 (WP_285627003.1, 376 aa)
- RlmN, 23S rRNA A2503 and tRNA A37 adenine C2-methylase RlmN (COG0820; EC 2.1.1.192): QO263_RS11630 (WP_285621508.1, 347 aa)
- RlhA, 23S rRNA C2501 and tRNA U34 5'-hydroxylation protein RlhA/YrrN/YrrO (COG0826): QO263_RS13610 (WP_285622492.1, 409 aa), QO263_RS15040 (WP_285623081.1, 822 aa)
- RluA, 23S rRNA- or tRNA-specific pseudouridine synthase RluA (COG0564; EC 5.4.99.28;EC 5.4.99.29): QO263_RS04625 (WP_285626943.1, 231 aa), QO263_RS09220 (WP_285629116.1, 324 aa), QO263_RS09785 (WP_285620619.1, 297 aa), QO263_RS11565 (WP_285621478.1, 301 aa)
- MrnC, 23S rRNA maturation mini-RNase III (COG1939; EC 3.1.26.-): QO263_RS05280 (WP_285627264.1, 143 aa)
- YhaM, 23S rRNA maturation 3'-5' exoribonuclease YhaM (COG3481): QO263_RS12825 (WP_285622151.1, 354 aa)
Not found in this genome: RlmE (COG0293), RlmF (COG3129), RlmJ (COG2961), RlmK (COG1092), RlmM (COG2933)
